Pathway: Protein processing in endoplasmic reticulum - Dipodomys merriami (Merriam's kangaroo rat)
KEGG pathway dmer04141
Organism: Dipodomys merriami (Merriam's kangaroo rat) (Eukaryotes > Animals > Mammals > Rodents)
Derived from the reference map by orthology, which does not show that the pathway is active here.
Only part of this genome's gene assignments is listed here.
Class: Genetic Information Processing > Folding, sorting and degradation

Interactions and regulation (reference wiring, genes placed by orthology)
Sec31b/Sec31a binds Sec23b group (Sec23b, Sec23a, Sec24a, Sec24c, Sec24b, Sec24d, 138803697 [SEC23]) and Sar1b/Sar1a.
Preb activates Sar1b/Sar1a.
Ero1a/138815814 [ERO1L] activates P4hb group (P4hb, Pdia4, Pdia6, Txndc5).
Bcap31 binds the complex of Ssr1/Ssr4/138821632 [SSR2] + Sec61a2 group (Sec61a2, Sec61b, Sec61g, 138806605 [SEC61A], 138824874 [SEC61A], 138822036 [SEC61G]).
Ubxn8/Nsfl1c binds Vcp.
Nploc4 binds Vcp and Ufd1.
Eif2ak3 phosphorylates Eif2s1/138809398 [EIF2S1].
Eif2ak3 activates Nfe2l2.
Eif2s1/138809398 [EIF2S1] activates Atf4.
Atf4 activates Ddit3 and Ppp1r15a.
Ppp1r15a inhibits Eif2s1/138809398 [EIF2S1] by dephosphorylation.
Ddit3 inhibits Bcl2.
Nfe2l2 activates Ddit3.
Atf6/Atf6b activates Ddit3.
Ern1 activates Traf2 and Xbp1/138839060 [XBP1].
Traf2 activates Map3k5.
Map3k5 activates Map2k7.
Map2k7 activates Mapk9/Mapk10/Mapk8.
Xbp1/138839060 [XBP1] activates Ddit3.
Bcl2 inhibits Bax/Bak1.
Bax/Bak1 activates 138824294 [CAPN1].

Genes
Ost4 (138829123): dolichyl-diphosphooligosaccharide---protein glycosyltransferase subunit 4 [K00730]
Mogs (138804661): mannosyl-oligosaccharide glucosidase [K01228; EC 3.2.1.106]
Man1a2 (138816590): mannosyl-oligosaccharide alpha-1,2-mannosidase [K01230; EC 3.2.1.113]
Man1a1 (138822558): mannosyl-oligosaccharide alpha-1,2-mannosidase [K01230; EC 3.2.1.113]
Man1c1 (138838282): mannosyl-oligosaccharide alpha-1,2-mannosidase [K01230; EC 3.2.1.113]
138824294: calpain-1 catalytic subunit [K01367; EC 3.4.22.52]
Bax (138812814): (RefSeq) apoptosis regulator BAX [K02159]
Bcl2 (138831944): apoptosis regulator Bcl-2 [K02161]
Skp1 (138807916): S-phase kinase-associated protein 1 [K03094]
Traf2 (138822326): TNF receptor-associated factor 2 [K03173; EC 2.3.2.27]
138809398: translation initiation factor 2 subunit 1 [K03237]
Eif2s1 (138833260): translation initiation factor 2 subunit 1 [K03237]
138824442: heat shock cognate 71 kDa protein [K03283]
Cul1 (138809898): cullin 1 [K03347]
Rbx1 (138811784): (RefSeq) E3 ubiquitin-protein ligase RBX1 isoform X1 [K03868; EC 2.3.2.32]
138825683: E3 ubiquitin-protein ligase RBX1 [K03868; EC 2.3.2.32]
138833739: E3 ubiquitin-protein ligase RBX1 [K03868; EC 2.3.2.32]
Hsp90aa1 (138810430): molecular chaperone HtpG [K04079]
Hsp90ab1 (138828024): molecular chaperone HtpG [K04079]
Atf4 (138811766): cyclic AMP-dependent transcription factor ATF-4 [K04374]
Map3k5 (138819251): mitogen-activated protein kinase kinase kinase 5 [K04426; EC 2.7.11.25]
Map2k7 (138813871): mitogen-activated protein kinase kinase 7 [K04431; EC 2.7.12.2]
Mapk9 (138807956): mitogen-activated protein kinase 8/9/10 (c-Jun N-terminal kinase) [K04440; EC 2.7.11.24]
Mapk10 (138820600): mitogen-activated protein kinase 8/9/10 (c-Jun N-terminal kinase) [K04440; EC 2.7.11.24]
Mapk8 (138825964): mitogen-activated protein kinase 8/9/10 (c-Jun N-terminal kinase) [K04440; EC 2.7.11.24]
Ddit3 (138803432): DNA damage-inducible transcript 3 [K04452]
138836461: ubiquilin-3-like [K04523]
Ube2j2 (138838070): ubiquitin-conjugating enzyme E2 J2 [K04554; EC 2.3.2.23]
Ube2g2 (138832600): ubiquitin-conjugating enzyme E2 G2 [K04555; EC 2.3.2.23]
138804086: parkin [K04556; EC 2.3.2.31]
Prkn (138819364): parkin [K04556; EC 2.3.2.31]
Ssr4 (138839985): translocon-associated protein subunit delta [K04571]
Nfe2l2 (138825661): nuclear factor erythroid 2-related factor 2 [K05638]
Ube2d1 (138826079): ubiquitin-conjugating enzyme E2 D [K06689; EC 2.3.2.23]
Ube2d3 (138826950): ubiquitin-conjugating enzyme E2 D [K06689; EC 2.3.2.23]
Ube2d2 (138837393): ubiquitin-conjugating enzyme E2 D [K06689; EC 2.3.2.23]
Sec61g (138809447): protein transport protein SEC61 subunit gamma and related proteins [K07342]
138822036: protein transport protein SEC61 subunit gamma and related proteins [K07342]
Mbtps2 (138840439): S2P endopeptidase [K07765; EC 3.4.24.85]
Sar1b (138807924): GTP-binding protein SAR1 [K07953; EC 3.6.5.-]
Sar1a (138826020): GTP-binding protein SAR1 [K07953; EC 3.6.5.-]
Canx (138807946): calnexin [K08054]
Pdia3 (138816282): protein disulfide-isomerase A3 [K08056; EC 5.3.4.1]
138803525: calreticulin-like [K08057]
138817755: calreticulin [K08057]
138822870: membrane-bound transcription factor site-1 protease [K08653; EC 3.4.21.112]
Ern1 (138807372): serine/threonine-protein kinase/endoribonuclease IRE1 [K08852; EC 2.7.11.1, 3.1.26.-]
Eif2ak3 (138825237): eukaryotic translation initiation factor 2-alpha kinase 3 [K08860; EC 2.7.11.1]
Xbp1 (138808403): X box-binding protein 1 [K09027]
138839060: X box-binding protein 1 [K09027]
Atf6b (138828211): cyclic AMP-dependent transcription factor ATF-6 beta [K09049]
Atf6 (138812197): cyclic AMP-dependent transcription factor ATF-6 alpha [K09054]
Sec61b (138819259): protein transport protein SEC61 subunit beta [K09481]
Hsp90b1 (138806070): heat shock protein 90kDa beta [K09487]
Hspa5 (138821374): endoplasmic reticulum chaperone BiP [K09490; EC 5.6.1.10]
Dnaja1 (138817890): DnaJ homolog subfamily A member 1 [K09502]
Dnaja2 (138820242): DnaJ homolog subfamily A member 2 [K09503]
Dnajb1 (138813763): DnaJ homolog subfamily B member 1 [K09507]
Dnajb2 (138823314): DnaJ homolog subfamily B member 2 [K09508]
Dnajb11 (138832208): DnaJ homolog subfamily B member 11 [K09517]
Dnajb12 (138825887): DnaJ homolog subfamily B member 12 [K09518]
Dnajc1 (138805630): DnaJ homolog subfamily C member 1 [K09521]
Dnajc3 (138814017): DnaJ homolog subfamily C member 3 [K09523]
Dnajc5b (138806249): DnaJ homolog subfamily C member 5 [K09525]
Dnajc5g (138829134): DnaJ homolog subfamily C member 5 [K09525]
138837754: DnaJ homolog subfamily C member 5 [K09525]
138841578: DnaJ homolog subfamily C member 5 [K09525]
Dnajc10 (138825218): DnaJ homolog subfamily C member 10 [K09530; EC 1.8.4.-]
Sec63 (138819292): translocation protein SEC63 [K09540]
Cryaa (138832598): crystallin, alpha A [K09541]
Cryab (138838928): crystallin, alpha B [K09542]
Bag2 (138823726): BCL2-associated athanogene 2 [K09556]
Hspbp1 (138812609): hsp70-interacting protein [K09562]
P4hb (138833252): protein disulfide-isomerase A1 [K09580; EC 5.3.4.1]
Pdia4 (138809901): protein disulfide-isomerase A4 [K09582; EC 5.3.4.1]
Pdia6 (138822473): protein disulfide-isomerase A6 [K09584; EC 5.3.4.1]
Lman1 (138831953): lectin, mannose-binding 1 [K10080]
Lman1l (138841806): lectin, mannose-binding 1-like [K10081]
Lman2 (138837583): lectin, mannose-binding 2 [K10082]
138816324: ER degradation enhancer, mannosidase alpha-like 1 [K10084]
Edem1 (138824772): ER degradation enhancer, mannosidase alpha-like 1 [K10084]
Edem2 (138816918): ER degradation enhancer, mannosidase alpha-like 2 [K10085]
Edem3 (138835721): ER degradation enhancer, mannosidase alpha-like 3 [K10086]
Os9 (138803493): protein OS-9 [K10088]
Fbxo2 (138838175): F-box protein 2 [K10099]
Fbxo6 (138838178): F-box protein 6 [K10100]
Ube2g1 (138813329): ubiquitin-conjugating enzyme E2 G1 [K10575; EC 2.3.2.23]
Ube2j1 (138818963): ubiquitin-conjugating enzyme E2 J1 [K10578; EC 2.3.2.23]
Ube4b (138838155): ubiquitin conjugation factor E4 B [K10597; EC 2.3.2.27]
138818699: E3 ubiquitin-protein ligase synoviolin [K10601; EC 2.3.2.27]
Amfr (138806909): E3 ubiquitin-protein ligase AMFR [K10636; EC 2.3.2.36]
Marchf6 (138841480): E3 ubiquitin-protein ligase MARCH6 [K10661; EC 2.3.2.27]
Rnf185 (138808364): E3 ubiquitin-protein ligase RNF5/185 [K10666; EC 2.3.2.27]
Rnf5 (138828205): E3 ubiquitin-protein ligase RNF5/185 [K10666; EC 2.3.2.27]
138808794: UV excision repair protein RAD23 homolog A isoform X1 [K10839]
138817772: UV excision repair protein RAD23 homolog A-like isoform X1 [K10839]
Rad23b (138819670): (RefSeq) UV excision repair protein RAD23 homolog B [K10839]
138815814: ERO1-like protein alpha [K10950; EC 1.8.4.-]
Ero1a (138834669): ERO1-like protein alpha [K10950; EC 1.8.4.-]
Sec61a2 (138805571): protein transport protein SEC61 subunit alpha [K10956]
138806605: protein transport protein SEC61 subunit alpha [K10956]
138824874: protein transport protein SEC61 subunit alpha [K10956]
Derl1 (138805976): Derlin-1 [K11519]
Uggt1 (138804937): UDP-glucose:glycoprotein glucosyltransferase [K11718; EC 2.4.1.-]
Uggt2 (138814016): UDP-glucose:glycoprotein glucosyltransferase [K11718; EC 2.4.1.-]
Sec62 (138806496): translocation protein SEC62 [K12275]
138806612: dolichyl-diphosphooligosaccharide---protein glycosyltransferase subunit 1 (ribophorin I) [K12666]
Rpn2 (138816962): dolichyl-diphosphooligosaccharide---protein glycosyltransferase subunit 2 (ribophorin II) [K12667]
Dad1 (138828752): dolichyl-diphosphooligosaccharide---protein glycosyltransferase subunit DAD1/OST2 [K12668]
Ddost (138838351): dolichyl-diphosphooligosaccharide---protein glycosyltransferase subunit DDOST/WBP1 [K12670]
Ssr1 (138828462): translocon-associated protein subunit alpha [K13249]
138821632: translocon-associated protein subunit beta [K13250]
Vcp (138818314): transitional endoplasmic reticulum ATPase [K13525]
138831432: ubiquitin thioesterase OTU1 [K13719; EC 3.1.2.-]
Yod1 (138841104): ubiquitin thioesterase OTU1 [K13719; EC 3.1.2.-]
Txndc5 (138828455): thioredoxin domain-containing protein 5 [K13984; EC 5.3.4.1]
Derl3 (138808499): Derlin-2/3 [K13989]
Derl2 (138813309): Derlin-2/3 [K13989]
Ckap4 (138821940): cytoskeleton-associated protein 4 [K13999]
138803708: ribosome-binding protein 1 [K14000]
Rrbp1 (138816699): ribosome-binding protein 1 [K14000]
Sil1 (138837379): nucleotide exchange factor SIL1 [K14001]
Preb (138829127): prolactin regulatory element-binding protein [K14003]
Sec31b (138808928): protein transport protein SEC31 [K14005]
Sec31a (138820851): protein transport protein SEC31 [K14005]
138803697: protein transport protein SEC23 [K14006]
Sec23b (138816685): protein transport protein SEC23 [K14006]
Sec23a (138830557): protein transport protein SEC23 [K14006]
Sec24a (138807926): protein transport protein SEC24 [K14007]
Sec24c (138825905): protein transport protein SEC24 [K14007]
Sec24b (138826983): protein transport protein SEC24 [K14007]
Sec24d (138827010): protein transport protein SEC24 [K14007]
Erlec1 (138829287): endoplasmic reticulum lectin 1 [K14008]
Bcap31 (138839990): B-cell receptor-associated protein 31 [K14009]
Tram1 (138805786): translocating chain-associated membrane protein 1 [K14010]
Tram1l1 (138826798): translocating chain-associated membrane protein 1 [K14010]
Nsfl1c (138816821): UBX domain-containing protein 1 [K14012]
Nploc4 (138833244): nuclear protein localization protein 4 [K14015]
Ufd1 (138808304): ubiquitin fusion degradation protein 1 [K14016]
Plaa (138817675): phospholipase A-2-activating protein [K14018]
Ppp1r15a (138812819): protein phosphatase 1 regulatory subunit 15A [K14019]
Bak1 (138828159): (RefSeq) bcl-2 homologous antagonist/killer [K14021]
Selenos (138842025): selenoprotein S [K14025]
Sel1l2 (138817244): SEL1 protein [K14026]
Sel1l (138831313): SEL1 protein [K14026]
Herpud1 (138806918): homocysteine-responsive endoplasmic reticulum-resident ubiquitin-like domain member 1 protein [K14027]
Tusc3 (138823213): (RefSeq) tumor suppressor candidate 3 isoform X1 [K19478]
Magt1 (138840225): (RefSeq) magnesium transporter protein 1 [K19478]
Man1b1 (138822336): endoplasmic reticulum Man9GlcNAc2 1,2-alpha-mannosidase [K23741; EC 3.2.1.209]
Ubxn8 (138823192): UBX domain-containing protein 8 [K24351]
Ostc (138826979): oligosaccharyltransferase complex subunit OSTC [K26501]
Tmem258 (138833824): transmembrane protein 258 [K26502]
138815497: keratinocyte-associated protein 2 [K28202]
138821489: keratinocyte-associated protein 2 [K28202]
